One subsystem of Model Exported from COBRA Toolbox (emilpaulitz/PCM), a genome-scale metabolic model of Adiantum capillus-veneris: 4 reactions and 7 genes.

1. RuBisCO, EC 4.1.1.39
   O2, oxygen + Ribulose 1,5-bisphosphate + 3 rubisco carboxylation/oxygenation constraint => 2 H+, proton + 3-Phosphoglycerate + 2-Phosphoglycolate  (chloroplast)
   Genes: ((lcl_JABFUD020000001.1_prot_KAI5084060.1_279 or rbcL_GeneID:807346_ribulose) and At1g67090) or ((lcl_JABFUD020000001.1_prot_KAI5084060.1_279 or rbcL_GeneID:807346_ribulose) and At5g38410) or ((lcl_JABFUD020000001.1_prot_KAI5084060.1_279 or rbcL_GeneID:807346_ribulose) and At5g38420) or ((lcl_JABFUD020000001.1_prot_KAI5084060.1_279 or rbcL_GeneID:807346_ribulose) and At5g38430)

2. 2-phosphoglycolate phosphohydrolase, EC 3.1.3.18
   H2O, water + 2-Phosphoglycolate => Orthophosphate + Glycolate  (chloroplast)
   Genes: lcl_JABFUD020000002.1_prot_KAI5083388.1_964

3. D-glycerate:NAD+ 2-oxidoreductase, EC 1.1.1.26, 1.1.1.29, 1.1.1.81
   NADH + Hydroxypyruvate => NAD+ + Glycerate  (chloroplast)
   Note: Imported from aragem model, gpr from Uniprot

4. GCEA kinase, EC 2.7.1.31
   Adenosine 5-triphosphate + Glycerate => Adenosine 5-diphosphate + H+, proton + 3-Phosphoglycerate  (chloroplast)

Subsystem: MetaCyc:photorespiration I